Pathway: Monobactam biosynthesis - Microbacterium testaceum
KEGG pathway mts00261
Organism: Microbacterium testaceum (Prokaryotes > Bacteria > Actinomycetota > Microbacterium)
Genes are placed on KEGG's reference pathway by orthology. The organism may not use every step.
Class: Metabolism > Biosynthesis of other secondary metabolites

Monobactams are beta-lactam antibiotics containing a monocyclic beta-lactam nucleus, which is structurally different from penicillin and cephalosporin core structures with another fused ring. This diagram shows biosynthesis of nocardicin A, a naturally occurring monobactam, via the pentapeptide formed by condensation of L-4-hydroxyphenylglycine (L-pHPG), L-arginine and L-serine. Other naturally occurring monobactams are also shown but the biosynthetic pathway is not yet fully characterized. Sulfazecin and other 3-aminomonobactamic acid derivatives are derived from serine or threonine, and tabtoxinine-beta-lactam is a phytotoxin. Aztreonam, a synthetic monobactam originally isolated as SQ 26,180 from Chromobacterium violaceum, is the first clinically used monobactam.

## Reactions
L-Aspartate => 4-Phospho-L-aspartate. ATP + L-Aspartate <=> ADP + 4-Phospho-L-aspartate (R00480, EC 2.7.2.4). Catalysed by aspartate kinase: lysC (MTES_2644).
Pyruvate + L-Aspartate 4-semialdehyde => (2S,4S)-4-Hydroxy-2,3,4,5-tetrahydrodipicolinate. L-Aspartate 4-semialdehyde + Pyruvate <=> (2S,4S)-4-Hydroxy-2,3,4,5-tetrahydrodipicolinate + H2O (R10147, EC 4.3.3.7). Catalysed by 4-hydroxy-tetrahydrodipicolinate synthase: MTES_0313.
(2S,4S)-4-Hydroxy-2,3,4,5-tetrahydrodipicolinate => 2,3,4,5-Tetrahydrodipicolinate. 2,3,4,5-Tetrahydrodipicolinate + NAD+ + H2O <=> (2S,4S)-4-Hydroxy-2,3,4,5-tetrahydrodipicolinate + NADH + H+ (R04198, EC 1.17.1.8). Catalysed by 4-hydroxy-tetrahydrodipicolinate reductase: MTES_0323.
(2S,4S)-4-Hydroxy-2,3,4,5-tetrahydrodipicolinate => 2,3,4,5-Tetrahydrodipicolinate. 2,3,4,5-Tetrahydrodipicolinate + NADP+ + H2O <=> (2S,4S)-4-Hydroxy-2,3,4,5-tetrahydrodipicolinate + NADPH + H+ (R04199, EC 1.17.1.8). Catalysed by 4-hydroxy-tetrahydrodipicolinate reductase: MTES_0323.

## Other genes on the map
asd (MTES_2645): aspartate-semialdehyde dehydrogenase [K00133; EC 1.2.1.11]
